Regulon: RrC9188_p1 targets
Species: Raphanus raphanistrum
Database: PlantRegMap
Method: promoter scan with the factor's binding motif, no further support

Genes with the motif in their promoter (280):
RrC19693_p1, RrC881_p5, RrC1257_p4, RrC9853_p2, RrC896_p3, RrC9558_p1, RrC3351_p2, RrC17369_p1, RrC2364_p3, RrC3255_p4, RrC2756_p2, RrC376_p1, RrC816_p6, RrC8_p13, RrC2864_p2, RrC9678_p2, RrC5526_p2, RrC695_p3, RrC1019_p2, RrC1436_p4, RrC353_p6, RrC1160_p3, RrC11899_p2, RrC302_p8, RrC1473_p1,
RrC3368_p3, RrC5435_p1, RrC5288_p1, RrC8381_p2, RrC7682_p1, RrC20517_p1, RrC665_p6, RrC15712_p1, RrC722_p2, RrC9429_p1, RrC7369_p2, RrC28507_p1, RrC21_p1, RrC19655_p1, RrC3908_p5, RrC2428_p2, RrC82_p12, RrC26911_p1, RrC2931_p4, RrC2750_p2, RrC10596_p1, RrC18408_p1, RrC35905_p1, RrC11916_p1, RrC7687_p1,
RrC18476_p1, RrC10423_p1, RrC6335_p1, RrC5382_p2, RrC5131_p3, RrC8227_p2, RrC7462_p1, RrC816_p5, RrC34632_p1, RrC26035_p1, RrC22932_p1, RrC12315_p3, RrC12366_p1, RrC6737_p2, RrC26077_p1, RrC9316_p2, RrC353_p7, RrC2381_p1, RrC3312_p2, RrC15240_p2, RrC10761_p3, RrC4441_p3, RrC11142_p1, RrC9026_p3, RrC21537_p1,
RrC8522_p2, RrC13618_p2, RrC14633_p2, RrC52_p1, RrC394_p3, RrC22762_p1, RrC1490_p2, RrC120_p10, RrC704_p4, RrC1271_p2, RrC9913_p1, RrC9342_p1, RrC823_p5, RrC638_p6, RrC6285_p1, RrC6791_p1, RrC1121_p6, RrC3372_p1, RrC2699_p2, RrC1779_p3, RrC11471_p2, RrC4078_p1, RrC2304_p2, RrC705_p2, RrC2806_p2,
RrC15491_p1, RrC5338_p2, RrC1768_p2, RrC13982_p1, RrC2991_p3, RrC218_p5, RrC3648_p6, RrC10797_p3, RrC17050_p2, RrC1981_p4, RrC5540_p4, RrC21516_p1, RrC38_p15, RrC1544_p1, RrC3234_p2, RrC8462_p1, RrC909_p2, RrC22411_p1, RrC40181_p1, RrC4967_p1, RrC8775_p1, RrC18529_p1, RrC18_p9, RrC6315_p1, RrC5425_p1,
RrC17326_p1, RrC15770_p1, RrC4581_p3, RrC568_p1, RrC1205_p4, RrC1721_p1, RrC2810_p3, RrC143_p3, RrC5273_p3, RrC7055_p1, RrC28604_p1, RrC1019_p3, RrC1040_p4, RrC3869_p3, RrC706_p5, RrC13244_p2, RrC17480_p2, RrC412_p4, RrC1900_p3, RrC13806_p1, RrC51_p9, RrC398_p2, RrC3717_p4, RrC12120_p1, RrC3360_p2,
RrC4612_p3, RrC3582_p5, RrC3874_p2, RrC21148_p1, RrC30193_p1, RrC9258_p1, RrC2123_p4, RrC4934_p3, RrC1234_p2, RrC2_p17, RrC25454_p1, RrC20984_p1, RrC3608_p2, RrC909_p1, RrC9322_p2, RrC2259_p5, RrC1250_p1, RrC123_p10, RrC1689_p1, RrC1008_p1, RrC6357_p1, RrC2391_p1, RrC7622_p3, RrC10123_p3, RrC12652_p1,
RrC38_p14, RrC251_p2, RrC1617_p4, RrC16939_p1, RrC342_p4, RrC3713_p2, RrC1912_p4, RrC13082_p1, RrC22123_p1, RrC157_p8, RrC1077_p2, RrC3262_p1, RrC685_p7, RrC1376_p1, RrC1191_p3, RrC453_p5, RrC16684_p1, RrC2883_p1, RrC1167_p5, RrC4085_p2, RrC12819_p1, RrC12315_p2, RrC18_p8, RrC5570_p2, RrC9125_p1,
RrC190_p4, RrC566_p6, RrC4933_p2, RrC48880_p1, RrC13046_p1, RrC8831_p1, RrC526_p5, RrC5052_p3, RrC8017_p3, RrC2957_p1, RrC14669_p1, RrC332_p1, RrC11199_p1, RrC12761_p3, RrC2364_p2, RrC18008_p2, RrC36_p4, RrC18_p6, RrC6610_p1, RrC4480_p3, RrC302_p4, RrC2379_p2, RrC1231_p2, RrC926_p2, RrC5814_p2,
RrC886_p1, RrC11530_p2, RrC17978_p1, RrC1239_p2, RrC22_p4, RrC2959_p1, RrC580_p3, RrC3616_p2, RrC1509_p1, RrC9514_p2, RrC7385_p4, RrC13129_p1, RrC6888_p1, RrC2123_p3, RrC793_p3, RrC6993_p1, RrC790_p4, RrC26857_p1, RrC732_p7, RrC19125_p1, RrC5916_p3, RrC328_p3, RrC2387_p1, RrC26324_p1, RrC3173_p4,
RrC10046_p1, RrC7425_p5, RrC3338_p2, RrC1516_p3, RrC132_p10, RrC1_p11, RrC14089_p1, RrC765_p5, RrC18_p5, RrC359_p10, RrC959_p7, RrC1425_p3, RrC11413_p1, RrC1067_p1, RrC3973_p1, RrC137_p9, RrC13640_p1, RrC44770_p1, RrC12790_p1, RrC43664_p1, RrC2016_p1, RrC13645_p1, RrC2811_p2, RrC6375_p3, RrC16965_p1,
RrC6590_p1, RrC3268_p1, RrC1659_p4, RrC27014_p1, RrC10018_p1
